Organism: Winogradskyella thalassocola. Proteins placed by automatic annotation (unreviewed entries).

Other members. Genes: efp (SAMN04489796_103254, A0A1G8DM93)

Pathway: polypeptide chain elongation (protein biosynthesis) in Winogradskyella thalassocola.
